# RNA processing > RNA modification > mRNA methylation > N6-methyladenosine demethylation > demethylase (ALKBH9)

Organism: Brassica napus
Source: MapMan bin assignment (PLAZA 5.0)

Genes assigned to this bin (6):
A06p04050, C06p03750, C07p05090, A07p02980, C01p02940, A01p02650

Identifier: 16.5.8.3.1
Parent bin: RNA processing > RNA modification > mRNA methylation > N6-methyladenosine demethylation
